# Glycerolipid metabolism - Tympanuchus pallidicinctus (lesser prairie-chicken)
KEGG pathway tpai00561
Organism: Tympanuchus pallidicinctus (lesser prairie-chicken) (Eukaryotes > Animals > Birds > Galliformes)
The steps and any description are KEGG's general ones. This genome's genes are matched to them by orthology.
Class: Metabolism > Lipid metabolism

Triacylglycerol biosynthesis (module M00089, complete in this genome):
Step 1: sn-Glycerol 3-phosphate => 1-Acyl-sn-glycerol 3-phosphate. sn-Glycerol 3-phosphate + Acyl-CoA <=> 1-Acyl-sn-glycerol 3-phosphate + CoA (R00851, EC 2.3.1.15). Catalysed by glycerol-3-phosphate O-acyltransferase 1/2: GPAM (128077556), GPAT2 (128090172); glycerol-3-phosphate O-acyltransferase 3/4: 128080334, 128080526, GPAT4 (128089969).
Step 2: 1-Acyl-sn-glycerol 3-phosphate => Phosphatidate. Phosphatidate + CoA <=> 1-Acyl-sn-glycerol 3-phosphate + Acyl-CoA (R02241, EC 2.3.1.51). Catalysed by lysophosphatidate acyltransferase: AGPAT2 (128073315), 128083619, 128088797; lysocardiolipin and lysophospholipid acyltransferase: LCLAT1 (128089045); lysophospholipid acyltransferase 1/2: MBOAT2 (128076559), MBOAT1 (128087932); lysophosphatidic acid acyltransferase / lysophosphatidylinositol acyltransferase: AGPAT3 (128076499), AGPAT4 (128080965); lysophosphatidiate acyltransferase: AGPAT5 (128087759).
Step 3: Phosphatidate => 1,2-Diacyl-sn-glycerol. Phosphatidate + H2O <=> 1,2-Diacyl-sn-glycerol + Orthophosphate (R02239, EC 3.1.3.4). Catalysed by phospholipid phosphatase: PLPP3 (128072449), PLPP2 (128073668), PLPP1 (128074603); phosphatidate phosphatase LPIN: LPIN2 (128090805), LPIN1 (128091134); diacylglycerol diphosphate phosphatase / phosphatidate phosphatase: PLPP4 (128077457), PLPP5 (128090011).
Step 4: 1,2-Diacyl-sn-glycerol => Triacylglycerol. Triacylglycerol + CoA <=> 1,2-Diacyl-sn-glycerol + Acyl-CoA (R02251, EC 2.3.1.20). Catalysed by diacylglycerol O-acyltransferase 2: 128076077, DGAT2 (128088612).

Acylglycerol degradation (module M00098, complete in this genome):
Step 1: Triacylglycerol => 1,2-Diacyl-sn-glycerol. Triacylglycerol + H2O <=> 1,2-Diacyl-sn-glycerol + Fatty acid (R02250, EC 3.1.1.3). Catalysed by bile salt-stimulated lipase: CEL (128073236); pancreatic triacylglycerol lipase: 128078139; pancreatic lipase-related protein 3: 128077837, 128077839; patatin-like phospholipase domain-containing protein 2: 128084531, PNPLA2 (128085418); hepatic triacylglycerol lipase: LIPC (128075129); endothelial lipase: LIPG (128074323).
Step 2: 1,2-Diacyl-sn-glycerol => 1-Acylglycerol. 1,2-Diacyl-sn-glycerol + H2O <=> 1-Acylglycerol + Fatty acid (R02687, EC 3.1.1.3). Catalysed by bile salt-stimulated lipase: CEL; pancreatic triacylglycerol lipase: 128078139; pancreatic lipase-related protein 3: 128077837, 128077839; patatin-like phospholipase domain-containing protein 2: 128084531, PNPLA2; hepatic triacylglycerol lipase: LIPC; endothelial lipase: LIPG.
Step 3: 1-Acylglycerol => Glycerol. 1-Acylglycerol + H2O <=> Glycerol + Fatty acid (R01351, EC 3.1.1.23). Catalysed by acylglycerol lipase: MGLL (128078520).

Further reactions:
Glycerol => sn-Glycerol 3-phosphate. ATP + Glycerol <=> ADP + sn-Glycerol 3-phosphate (R00847, EC 2.7.1.30). Catalysed by glycerol kinase: GK (128076467).
1-Acylglycerol => 1-Acyl-sn-glycerol 3-phosphate. ATP + 1-Acylglycerol <=> ADP + 1-Acyl-sn-glycerol 3-phosphate (R02757, EC 2.7.1.94). Catalysed by acylglycerol kinase: AGK (128074066).
1-Acylglycerol => 1,2-Diacyl-sn-glycerol. Acyl-CoA + 1-Acylglycerol <=> CoA + 1,2-Diacyl-sn-glycerol (R03755, EC 2.3.1.22). Catalysed by 2-acylglycerol O-acyltransferase 2: MOGAT2 (128088625); 2-acylglycerol O-acyltransferase 1: MOGAT1 (128081816); DGAT1/2-independent enzyme synthesizing storage lipids: 128090708, 128090709.
1,2-Diacyl-sn-glycerol => Phosphatidate. ATP + 1,2-Diacyl-sn-glycerol <=> ADP + Phosphatidate (R02240, EC 2.7.1.107). Catalysed by diacylglycerol kinase (ATP): DGKI (128073619), DGKA (128074172), DGKK (128075865), DGKG (128082247), DGKD (128082801), DGKE (128083290), DGKZ (128086312), DGKB (128086595), DGKQ (128089739), DGKH (128092085).
Digalactosyl-diacylglycerol => 1,2-Diacyl-3-beta-D-galactosyl-sn-glycerol. Digalactosyl-diacylglycerol + H2O <=> 1,2-Diacyl-3-beta-D-galactosyl-sn-glycerol + D-Galactose (R04470, EC 3.2.1.22). Catalysed by alpha-galactosidase: GLA (128076120).
Triacylglycerol => Fatty acid + 1,2-Diacyl-sn-glycerol. Glycerol + Fatty acid <=> Triacylglycerol (R01350, EC 3.1.1.34). Catalysed by lipoprotein lipase: LPL (128089221).
1-Acylglycerol => 1,2-Diacyl-sn-glycerol. 2,3-Dehydroacyl-CoA + 1-Acylglycerol <=> CoA + 1,2-Diacyl-sn-glycerol (R03756, EC 2.3.1.22). Catalysed by 2-acylglycerol O-acyltransferase 2: MOGAT2; 2-acylglycerol O-acyltransferase 1: MOGAT1; DGAT1/2-independent enzyme synthesizing storage lipids: 128090708, 128090709.
Glycerone => Glycerone phosphate. ATP + Glycerone <=> ADP + Glycerone phosphate (R01011, EC 2.7.1.29). Catalysed by triose/dihydroxyacetone kinase / FAD-AMP lyase (cyclizing): TKFC (128087096).
Glycerol <=> D-Glyceraldehyde. Glycerol + NAD+ <=> D-Glyceraldehyde + NADH + H+ (R01036, EC 1.1.1.21). Catalysed by aldehyde reductase: 128073175, 128073366, 128073368, 128073369.
D-Glyceraldehyde <=> D-Glycerate. D-Glyceraldehyde + NAD+ + H2O <=> D-Glycerate + NADH + H+ (R01752, EC 1.2.1.3). Catalysed by aldehyde dehydrogenase (NAD+): ALDH3A2 (128083716), ALDH2 (128084723); aldehyde dehydrogenase family 9 member A1: ALDH9A1 (128072499); aldehyde dehydrogenase family 7 member A1: ALDH7A1 (128089315).
D-Glycerate => 2-Phospho-D-glycerate. D-Glycerate + ATP <=> 2-Phospho-D-glycerate + ADP (R08572, EC 2.7.1.165). Catalysed by glycerate 2-kinase: GLYCTK (128078293).
Glycerol <=> D-Glyceraldehyde. Glycerol + NADP+ <=> D-Glyceraldehyde + NADPH + H+ (R01041, EC 1.1.1.2, 1.1.1.21). Catalysed by alcohol dehydrogenase (NADP+): AKR1A1 (128072813); aldehyde reductase: 128073175, 128073366, 128073368, 128073369.

Modules complete in this genome:
Acylglycerol degradation (M00098)
Triacylglycerol biosynthesis (M00089)
